# Folate biosynthesis - Neisseria zoodegmatis
KEGG pathway nzo00790
Organism: Neisseria zoodegmatis (Prokaryotes > Bacteria > Betaproteobacteria > Neisseria)
Genes are placed on KEGG's reference pathway by orthology. The organism may not use every step.
Class: Metabolism > Metabolism of cofactors and vitamins

Tetrahydrofolate biosynthesis, GTP => THF (module M00126, complete in this genome):
1. GTP => Formamidopyrimidine nucleoside triphosphate. GTP + H2O <=> Formamidopyrimidine nucleoside triphosphate (R00428, EC 3.5.4.16). Catalysed by GTP cyclohydrolase IB: folE2 (SAMEA4504057_1075).
2. Formamidopyrimidine nucleoside triphosphate => 2,5-Diaminopyrimidine nucleoside triphosphate. Formamidopyrimidine nucleoside triphosphate + H2O <=> 2,5-Diaminopyrimidine nucleoside triphosphate + Formate (R05046, EC 3.5.4.16). Catalysed by GTP cyclohydrolase IB: folE2.
3. 2,5-Diaminopyrimidine nucleoside triphosphate <=> 2,5-Diamino-6-(5'-triphosphoryl-3',4'-trihydroxy-2'-oxopentyl)-amino-4-oxopyrimidine (R05048, EC 3.5.4.16). Catalysed by GTP cyclohydrolase IB: folE2.
4. 2,5-Diamino-6-(5'-triphosphoryl-3',4'-trihydroxy-2'-oxopentyl)-amino-4-oxopyrimidine => 7,8-Dihydroneopterin 3'-triphosphate. 7,8-Dihydroneopterin 3'-triphosphate + H2O <=> 2,5-Diamino-6-(5'-triphosphoryl-3',4'-trihydroxy-2'-oxopentyl)-amino-4-oxopyrimidine (R04639, EC 3.5.4.16). Catalysed by GTP cyclohydrolase IB: folE2.
5. 7,8-Dihydroneopterin 3'-triphosphate => Dihydroneopterin phosphate. 7,8-Dihydroneopterin 3'-triphosphate + H2O <=> Dihydroneopterin phosphate + Diphosphate (R04638, EC 3.6.1.67). Catalysed by dihydroneopterin triphosphate diphosphatase: ntpA (SAMEA4504057_1119).
6. Dihydroneopterin phosphate => 7,8-Dihydroneopterin. Reaction R04621. No gene is listed for this step.
7. 7,8-Dihydroneopterin => 6-(Hydroxymethyl)-7,8-dihydropterin. 7,8-Dihydroneopterin <=> Glycolaldehyde + 6-(Hydroxymethyl)-7,8-dihydropterin (R03504, EC 4.1.2.25). Catalysed by 7,8-dihydroneopterin aldolase/epimerase/oxygenase: folB (SAMEA4504057_1865).
8. 6-(Hydroxymethyl)-7,8-dihydropterin => 6-Hydroxymethyl-7,8-dihydropterin diphosphate. ATP + 6-(Hydroxymethyl)-7,8-dihydropterin <=> AMP + 6-Hydroxymethyl-7,8-dihydropterin diphosphate (R03503, EC 2.7.6.3). Catalysed by 2-amino-4-hydroxy-6-hydroxymethyldihydropteridine diphosphokinase: folK (SAMEA4504057_1262).
9. From the product of step 7: 6-(Hydroxymethyl)-7,8-dihydropterin => Dihydropteroate. 6-(Hydroxymethyl)-7,8-dihydropterin + 4-Aminobenzoate <=> Dihydropteroate + H2O (R03066, EC 2.5.1.15). Catalysed by dihydropteroate synthase: dhpS (SAMEA4504057_1502).
10. From the product of step 8: 6-Hydroxymethyl-7,8-dihydropterin diphosphate => Dihydropteroate. 6-Hydroxymethyl-7,8-dihydropterin diphosphate + 4-Aminobenzoate <=> Diphosphate + Dihydropteroate (R03067, EC 2.5.1.15). Catalysed by dihydropteroate synthase: dhpS.
11. Dihydropteroate => Dihydrofolate. ATP + Dihydropteroate + L-Glutamate <=> ADP + Orthophosphate + Dihydrofolate (R02237, EC 6.3.2.12, 6.3.2.17). Catalysed by dihydrofolate synthase / folylpolyglutamate synthase: folC (SAMEA4504057_1628).
12. Dihydrofolate <=> Tetrahydrofolate. Tetrahydrofolate + NAD+ <=> Dihydrofolate + NADH + H+ (R00936, EC 1.5.1.3). Catalysed by dihydrofolate reductase: folA (SAMEA4504057_0321). Alternatively: Tetrahydrofolate + NADP+ <=> Dihydrofolate + NADPH + H+ (R00939, EC 1.5.1.3). Catalysed by dihydrofolate reductase: folA.

PreQ1 biosynthesis, GTP => 7-Aminomethyl-7-deazaguanine (module M00988, complete in this genome):
1. GTP => Formamidopyrimidine nucleoside triphosphate. Reaction R00428 (folE2), as in step 1 of module M00126.
2. Formamidopyrimidine nucleoside triphosphate => 2,5-Diaminopyrimidine nucleoside triphosphate. Reaction R05046 (folE2), as in step 2 of module M00126.
3. 2,5-Diaminopyrimidine nucleoside triphosphate => 2,5-Diamino-6-(5'-triphosphoryl-3',4'-trihydroxy-2'-oxopentyl)-amino-4-oxopyrimidine. Reaction R05048 (folE2), as in step 3 of module M00126.
4. 2,5-Diamino-6-(5'-triphosphoryl-3',4'-trihydroxy-2'-oxopentyl)-amino-4-oxopyrimidine => 7,8-Dihydroneopterin 3'-triphosphate. Reaction R04639 (folE2), as in step 4 of module M00126.
5. 7,8-Dihydroneopterin 3'-triphosphate => 6-Carboxy-5,6,7,8-tetrahydropterin. 7,8-Dihydroneopterin 3'-triphosphate + H2O <=> 6-Carboxy-5,6,7,8-tetrahydropterin + Acetaldehyde + Triphosphate (R09959, EC 4.1.2.50). Catalysed by 6-pyruvoyltetrahydropterin/6-carboxytetrahydropterin synthase: SAMEA4504057_0889.
6. 6-Carboxy-5,6,7,8-tetrahydropterin => 7-Carboxy-7-carbaguanine. 6-Carboxy-5,6,7,8-tetrahydropterin <=> 7-Carboxy-7-carbaguanine + Ammonia (R10002, EC 4.3.99.3). Catalysed by 7-carboxy-7-deazaguanine synthase: queE (SAMEA4504057_0888).
7. 7-Carboxy-7-carbaguanine => 7-Cyano-7-carbaguanine. 2 ATP + Ammonia + 7-Carboxy-7-carbaguanine <=> 2 AMP + 2 Diphosphate + 7-Cyano-7-carbaguanine (R09978, EC 6.3.4.20). Catalysed by 7-cyano-7-deazaguanine synthase: queC (SAMEA4504057_0890).
8. 7-Cyano-7-carbaguanine => 7-Aminomethyl-7-carbaguanine. 7-Aminomethyl-7-carbaguanine + 2 NADP+ <=> 7-Cyano-7-carbaguanine + 2 NADPH + 2 H+ (R07605, EC 1.7.1.13). Catalysed by 7-cyano-7-deazaguanine reductase: queF (SAMEA4504057_2263).

Molybdenum cofactor biosynthesis, GTP => molybdenum cofactor (module M00880, complete in this genome):
1. GTP => (8S)-3',8-Cyclo-7,8-dihydroguanosine 5'-triphosphate. GTP + S-Adenosyl-L-methionine + Reduced acceptor <=> (8S)-3',8-Cyclo-7,8-dihydroguanosine 5'-triphosphate + 5'-Deoxyadenosine + L-Methionine + Acceptor (R09394, EC 4.1.99.22). Catalysed by GTP 3',8-cyclase: moaA (SAMEA4504057_1472).
2. (8S)-3',8-Cyclo-7,8-dihydroguanosine 5'-triphosphate => Precursor Z. (8S)-3',8-Cyclo-7,8-dihydroguanosine 5'-triphosphate + H2O <=> Precursor Z + Diphosphate (R11372, EC 4.6.1.17). Catalysed by cyclic pyranopterin monophosphate synthase: moaC (SAMEA4504057_1937).
3. Precursor Z => Molybdopterin. Precursor Z + 2 Thiocarboxy-[sulfur-carrier protein] <=> Molybdopterin + 2 Sulfur-carrier protein (R09395, EC 2.8.1.12). Catalysed by molybdopterin synthase catalytic subunit: moaE (SAMEA4504057_1754).
4. Molybdopterin => Adenylated molybdopterin. ATP + Molybdopterin <=> Diphosphate + Adenylated molybdopterin (R09726, EC 2.7.7.75). Catalysed by molybdopterin adenylyltransferase: mog (SAMEA4504057_0295).
5. Adenylated molybdopterin => Molybdoenzyme molybdenum cofactor. Adenylated molybdopterin + Molybdate <=> Molybdoenzyme molybdenum cofactor + AMP + H2O (R09735, EC 2.10.1.1). Catalysed by molybdopterin molybdotransferase: moeA (SAMEA4504057_1473).

Further reactions:
- GTP => 2,5-Diamino-6-(5-phospho-D-ribosylamino)pyrimidin-4(3H)-one. GTP + 4 H2O <=> Formate + 2,5-Diamino-6-(5-phospho-D-ribosylamino)pyrimidin-4(3H)-one + 2 Orthophosphate (R00425, EC 3.5.4.25). Catalysed by GTP cyclohydrolase II: ribA (SAMEA4504057_0830); 3,4-dihydroxy 2-butanone 4-phosphate synthase / GTP cyclohydrolase II: ribB (SAMEA4504057_1365).
- 7,8-Dihydroneopterin 3'-triphosphate => 6-Pyruvoyltetrahydropterin. 7,8-Dihydroneopterin 3'-triphosphate <=> 6-Pyruvoyltetrahydropterin + Triphosphate (R04286, EC 4.2.3.12). Catalysed by 6-pyruvoyltetrahydropterin/6-carboxytetrahydropterin synthase: SAMEA4504057_0889.
- 7,8-Dihydroneopterin => 7,8-Dihydroxanthopterin. 7,8-Dihydroneopterin + Oxygen <=> 7,8-Dihydroxanthopterin + Formate + Glycolaldehyde (R11037, EC 1.13.11.81). Catalysed by 7,8-dihydroneopterin aldolase/epimerase/oxygenase: folB.
- 7,8-Dihydroneopterin <=> 7,8-Dihydromonapterin (R11073, EC 5.1.99.8). Catalysed by 7,8-dihydroneopterin aldolase/epimerase/oxygenase: folB.
- Dihydrofolate <=> Folate. Dihydrofolate + NAD+ <=> Folate + NADH + H+ (R02235, EC 1.5.1.3). Catalysed by dihydrofolate reductase: folA.
- Folate => Tetrahydrofolate. Tetrahydrofolate + 2 NAD+ <=> Folate + 2 NADH + 2 H+ (R00937, EC 1.5.1.3). Catalysed by dihydrofolate reductase: folA.
- Tetrahydrofolate <=> THF-L-glutamate. ATP + Tetrahydrofolate + L-Glutamate <=> ADP + Orthophosphate + THF-L-glutamate (R00942, EC 6.3.2.17). Catalysed by dihydrofolate synthase / folylpolyglutamate synthase: folC.
- Folate => Tetrahydrofolate. Tetrahydrofolate + 2 NADP+ <=> Folate + 2 NADPH + 2 H+ (R00940, EC 1.5.1.3). Catalysed by dihydrofolate reductase: folA.
- Dihydrofolate <=> Folate. Dihydrofolate + NADP+ <=> Folate + NADPH + H+ (R02236, EC 1.5.1.3). Catalysed by dihydrofolate reductase: folA.
- 7,8-Dihydrobiopterin => Tetrahydrobiopterin. Tetrahydrobiopterin + NADP+ <=> 7,8-Dihydrobiopterin + NADPH + H+ (R11765, EC 1.5.1.3). Catalysed by dihydrofolate reductase: folA.
- Molybdoenzyme molybdenum cofactor => Guanylyl molybdenum cofactor. Molybdoenzyme molybdenum cofactor + GTP <=> Guanylyl molybdenum cofactor + Diphosphate (R11581, EC 2.7.7.77). Catalysed by molybdenum cofactor guanylyltransferase: mobA (SAMEA4504057_1753).
- Chorismate => 4-Amino-4-deoxychorismate. Chorismate + L-Glutamine <=> 4-Amino-4-deoxychorismate + L-Glutamate (R01716, EC 2.6.1.85). Catalysed by para-aminobenzoate synthetase / 4-amino-4-deoxychorismate lyase: pabB (SAMEA4504057_0594).
- 4-Amino-4-deoxychorismate => 4-Aminobenzoate. 4-Amino-4-deoxychorismate <=> 4-Aminobenzoate + Pyruvate (R05553, EC 4.1.3.38). Catalysed by para-aminobenzoate synthetase / 4-amino-4-deoxychorismate lyase: pabB.
- THF-polyglutamate <=> THF-polyglutamate. ATP + THF-polyglutamate(n) + L-Glutamate <=> ADP + Orthophosphate + THF-polyglutamate(n+1) (R04241, EC 6.3.2.17). Catalysed by dihydrofolate synthase / folylpolyglutamate synthase: folC.

Modules complete in this genome:
- Tetrahydrofolate biosynthesis, GTP => THF (M00126)
- Molybdenum cofactor biosynthesis, GTP => molybdenum cofactor (M00880)
- PreQ1 biosynthesis, GTP => 7-Aminomethyl-7-deazaguanine (M00988)
